MapMan bin: RNA processing > pre-mRNA splicing > U2-type-intron-specific major spliceosome > U2 small nuclear ribonucleoprotein particle (snRNP) > U2AF pre-RNA splicing auxiliary factor heterodimer > small subunit U2AF1/U2AF35
Species: Chlamydomonas reinhardtii
Database: MapMan bin assignment (PLAZA 5.0)
Identifier: 16.2.1.2.11.1
Parent bin: RNA processing > pre-mRNA splicing > U2-type-intron-specific major spliceosome > U2 small nuclear ribonucleoprotein particle (snRNP) > U2AF pre-RNA splicing auxiliary factor heterodimer

Genes assigned to this bin (1):
- CHLRE_06g250950v5 (uncharacterized protein)
